Organism: Solanum lycopersicum
Source: PlantRegMap
Method: promoter motif matches that lie in conserved elements or pass the FunTFBS conservation filter

Targets with a functional binding site (FunTFBS) (271):
Solyc11g045480.1, Solyc04g049220.1, ERF7, Solyc11g066130.1, MTS2, Solyc12g035220.1, Solyc12g011200.1, Solyc06g076770.2, Solyc05g044510.1, Solyc08g075710.2, LEJA1, Solyc02g078550.2, Solyc03g006270.2, Solyc05g009150.2, Solyc11g006900.1, Solyc07g045310.2, Solyc07g009390.1, Solyc12g005560.1, Solyc11g062430.1, Solyc07g053170.2, Solyc04g082480.2, Solyc02g072300.2, Solyc02g062330.1, Solyc04g074290.2, Solyc03g006540.2,
Solyc11g012290.1, Solyc07g065630.2, Solyc04g079930.2, Solyc10g076410.1, Solyc08g045860.1, Solyc11g068920.1, Solyc06g007390.2, Solyc05g013930.1, Solyc04g072780.2, MPK9, CYP707A2, Solyc11g010630.2, CTR1, Solyc05g050900.2, Solyc03g093590.1, Solyc03g059250.2, Solyc10g009180.2, LHP1, Solyc03g114300.2, Solyc02g069830.2, Solyc06g051080.2, Solyc06g059860.2, Solyc12g010840.1, Solyc02g032030.1, Solyc06g060870.1,
Solyc10g084990.1, Solyc07g041430.1, Solyc06g083300.2, Solyc11g005700.1, Solyc01g057830.2, Solyc04g081370.2, Solyc03g059270.2, Solyc02g031690.1, Solyc03g114350.1, Solyc07g017220.2, AROGP2, Solyc06g071160.2, cycD3, Solyc01g056740.1, Solyc07g025130.1, Solyc02g014130.1, Solyc11g072660.1, Solyc10g081610.1, Solyc09g011690.2, Solyc06g074220.2, Solyc01g110000.2, Solyc06g054260.1, Solyc02g065490.2, Solyc09g009090.2, Solyc07g065120.2,
Solyc05g056300.2, Solyc05g054390.2, Solyc03g007050.2, Solyc03g005630.2, Solyc01g101000.2, Solyc02g021420.2, Solyc03g097740.1, Solyc02g082140.2, Solyc11g008580.1, Solyc09g008620.1, Solyc10g007660.2, Solyc09g074160.1, Solyc06g066810.2, Solyc08g005000.2, Solyc03g043690.1, Solyc02g082670.2, Solyc03g110980.2, Solyc06g005370.2, Solyc03g123780.2, Solyc09g059430.2, Solyc09g066150.1, Solyc12g099360.1, Solyc07g045300.2, Solyc05g055030.1, Solyc10g076420.1,
Solyc03g031950.1, Solyc07g007890.2, ERF-D5, Solyc12g094510.1, Solyc06g059750.2, Solyc09g014440.2, UBC1, Solyc07g053610.2, Solyc05g052720.1, Solyc10g012230.1, Solyc06g060740.1, Solyc03g006070.2, TCP16, Solyc01g098200.2, AROGP3, Solyc03g112390.2, Solyc01g109870.2, Solyc08g081580.2, Solyc05g056100.2, Solyc05g054650.1, RBR1, Solyc11g005410.1, Solyc11g040120.1, eIF(iso)4G, Solyc05g008460.2,
Solyc01g107600.2, Solyc03g083550.1, Solyc02g084680.2, Solyc08g068410.1, Solyc10g046990.1, Solyc06g071310.2, Solyc11g010560.1, Solyc02g086900.2, Solyc08g007000.2, Solyc02g031920.2, Solyc01g099640.2, Solyc12g008940.1, Solyc06g061030.2, Solyc04g080970.2, Solyc10g077020.1, Solyc11g010600.1, Solyc04g015260.1, Solyc09g075830.2, Solyc11g039510.1, Solyc01g005330.2, Solyc08g005260.1, Solyc11g068530.1, Solyc02g076820.2, Solyc07g064700.2, Solyc02g070040.1,
Solyc05g009600.2, Solyc11g065980.1, Solyc04g082530.2, Solyc01g096490.2, Solyc04g008620.2, Solyc01g109690.1, Solyc03g007760.2, Solyc12g010730.1, Solyc04g007730.2, Solyc10g009390.2, Solyc10g008480.2, Solyc08g076960.1, Solyc01g095400.2, Solyc01g080070.2, Solyc12g095870.1, Solyc06g082520.2, Solyc03g116970.1, krp3, Solyc10g009310.2, Coi1, Solyc09g092070.2, Solyc09g092550.2, Solyc02g079810.1, Solyc07g021700.2, Solyc08g078090.1,
Solyc02g090220.2, Solyc11g062410.1, Solyc11g056680.1, Solyc01g080240.2, Solyc10g005240.2, Solyc12g014530.1, LNK1, Solyc09g075560.1, Solyc06g066340.2, Fni3, Solyc11g065970.1, Solyc08g079070.2, Solyc05g005340.2, Solyc05g052510.2, Solyc07g009250.1, GID1b-1, Solyc08g065430.2, Solyc02g037530.2, WRKY2, Solyc11g061750.1, GAL83, Solyc12g042550.1, cdc20-1, Solyc02g072150.2, Solyc03g006530.2,
Solyc09g064280.2, PTS, Solyc06g036600.1, Solyc07g041150.2, Solyc06g069860.2, Solyc05g007680.1, Solyc02g072160.2, BOP1, Solyc04g011580.2, Solyc03g052990.2, Solyc08g082910.1, Solyc08g022130.1, Solyc07g065460.1, Solyc00g090650.1, Solyc05g046310.2, Solyc12g098330.1, Solyc05g018340.2, Solyc07g005470.2, Solyc04g076140.2, EXPA4, Solyc06g073310.2, Solyc03g113450.2, Solyc01g087340.2, Solyc11g013180.1, Solyc01g087210.2,
Solyc00g015000.1, Solyc05g015070.2, Solyc06g068900.2, SLF2, Solyc02g089940.2, Solyc01g091380.2, Solyc07g063860.2, Solyc03g118550.2, Solyc08g065380.2, Solyc04g079920.2, Solyc09g082680.2, Solyc11g066720.1, Solyc07g008260.2, Solyc04g077610.2, Solyc09g074670.2, Solyc08g078120.1, Solyc01g079580.2, Solyc03g113390.2, Solyc07g039660.1, Solyc07g006550.2, Solyc02g088630.2, Solyc06g083900.2, Solyc02g076840.2, Solyc12g019880.1, Solyc07g026670.2,
CYP90A5, ARF18, Solyc11g007940.1, Solyc08g082870.2, Solyc01g008140.2, Solyc04g007860.2, Solyc01g100050.2, Solyc09g005790.1, TRM19, Solyc09g091590.2, Solyc01g088590.2, Solyc02g070860.2, Solyc08g080430.1, Solyc11g011350.1, Solyc10g075030.1, Solyc07g065080.2, Solyc02g086790.2, Solyc08g007970.2, Solyc09g059510.2, Solyc01g008770.2, Solyc07g005490.2

Targets with a motif in a conserved element (858):
Solyc05g045730.1, Solyc02g072500.2, Solyc01g091480.2, Solyc01g100530.2, Solyc08g081960.1, Solyc00g021640.2, Solyc11g011160.1, Solyc02g092280.1, Solyc12g049120.1, Solyc02g085190.1, Solyc03g078770.2, Solyc08g076590.2, Solyc03g005770.1, Solyc02g021450.2, Solyc02g055440.2, Solyc10g083640.1, Solyc03g118620.2, Solyc04g081460.2, Solyc04g078990.2, Solyc05g006490.2, Solyc07g043000.2, Solyc08g074570.1, Solyc11g006650.1, Solyc09g010820.2, Solyc03g063560.2,
Solyc07g045340.2, Solyc05g007210.2, Solyc11g068380.1, Solyc04g080630.2, Solyc01g109910.2, Solyc01g099650.2, Solyc01g094860.2, Solyc01g080520.2, Solyc11g021160.1, Solyc12g088080.1, Solyc07g042990.1, Solyc11g013670.1, Solyc12g098820.1, Solyc06g008070.2, Solyc02g077990.2, Solyc02g090740.2, Solyc03g117690.2, Solyc04g007350.2, Solyc01g108920.2, ALDH11A3a, Solyc02g092070.2, Solyc05g050970.2, Solyc01g090830.2, Solyc01g087870.2, Solyc01g088100.2,
Solyc04g014820.2, Solyc08g081900.2, Solyc10g046810.1, Solyc07g018290.2, Solyc11g064760.1, Solyc12g077540.1, Solyc09g042660.2, Solyc07g062140.2, Solyc10g086630.1, Solyc09g074080.1, Solyc12g036600.1, MYB21, Solyc11g056640.1, Solyc10g047210.1, Solyc08g008030.2, Solyc09g075390.2, Solyc03g034080.2, Solyc03g111280.1, Solyc01g109650.2, EBF1, LYK10, Solyc07g056400.1, Solyc11g009080.1, Solyc02g085550.1, Solyc09g074570.1,
Solyc03g117720.2, Solyc03g095260.2, Solyc04g072570.2, Solyc12g014610.1, Solyc11g062020.1, Solyc06g008980.2, Solyc01g107190.2, ARF1, Solyc08g076080.2, Solyc01g095390.2, Solyc02g092550.2, Solyc02g093220.2, Solyc01g095940.2, Solyc10g081010.1, Solyc07g048060.1, Solyc07g054400.1, Solyc10g061930.1, Solyc11g008980.1, MRLK1, Solyc02g087310.2, Solyc03g117050.2, Solyc02g089250.2, Solyc06g007790.1, Solyc09g056090.1, RAV2,
Solyc09g082370.2, AP2b, Solyc06g074010.2, Solyc06g048950.2, Solyc11g006060.1, Solyc04g080870.1, Solyc01g096830.2, Solyc04g007740.1, CRF5, Solyc01g105130.2, Solyc11g043180.1, Solyc07g052320.2, Solyc09g072630.2, Solyc08g061160.1, GA20ox1, Solyc05g010450.1, Solyc09g011930.2, Solyc08g005410.2, Solyc04g073950.1, Solyc12g006000.1, Solyc08g077460.2, Solyc11g012930.1, Solyc09g090380.1, Solyc09g055650.1, Solyc11g039900.1,
Solyc07g020960.2, Solyc04g008550.2, UBC27, Solyc04g076620.2, Solyc04g049120.2, Solyc04g082750.2, Solyc01g067550.2, Solyc11g069230.1, Solyc07g006750.2, app1, Solyc01g107410.2, Solyc02g078710.1, Solyc08g080780.2, Solyc01g088510.2, Solyc12g035910.1, MAPKKKalpha, Solyc04g081020.2, Solyc09g018160.2, Solyc01g058420.1, Solyc03g079910.2, ALDH2B7a, Solyc07g065000.2, Solyc11g006070.1, Solyc00g019970.2, Solyc11g068880.1,
Solyc07g007330.1, Solyc11g066660.1, Solyc03g118770.2, Solyc03g115700.2, Solyc07g054270.2, PHOT2, Solyc01g008170.2, Solyc02g083420.2, Solyc10g050590.1, Solyc08g080200.2, Solyc01g110410.2, TCP17, Solyc04g078000.2, Solyc04g054720.2, Solyc10g076460.1, Solyc03g093330.2, Solyc03g083030.2, Solyc00g019960.1, Solyc04g045530.2, Solyc05g014970.2, Solyc04g077690.2, Solyc03g113020.2, Solyc07g007320.1, Solyc07g005790.2, Solyc05g007150.2,
Solyc11g018500.1, Solyc01g007630.2, Solyc09g005520.2, Solyc02g090390.2, Solyc01g100090.1, Solyc10g083920.1, Solyc08g078340.2, Solyc02g011910.1, Solyc06g083200.1, Solyc03g059490.1, Solyc03g113620.2, Solyc09g066270.2, Solyc07g005510.2, Solyc06g065590.2, Solyc03g114320.2, Solyc03g063540.1, Solyc01g094810.2, Solyc03g116850.2, Solyc08g078290.1, Solyc08g077140.1, Solyc11g040160.1, Solyc11g072180.1, Solyc01g108500.2, Solyc09g091430.2, Solyc09g063010.2,
Solyc03g007060.2, Solyc06g069120.2, Solyc01g007460.2, Solyc02g090720.2, Solyc10g008420.2, Solyc04g080490.2, Solyc02g078660.2, Solyc03g121660.2, Solyc06g019170.2, Solyc05g012110.2, TRM9, Solyc01g111010.2, Solyc10g047980.1, Solyc12g088930.1, Solyc03g112090.2, Solyc05g051570.2, Solyc04g079830.2, Solyc11g017370.1, Solyc04g077540.2, Solyc11g008560.1, Solyc06g009360.1, L23, TBG6, Solyc09g090960.2, Solyc10g018300.1,
Solyc01g008000.2, Solyc07g053030.2, Solyc03g110900.2, Solyc02g076850.1, Solyc08g080960.2, Solyc03g120890.2, TCP3, Solyc10g019230.1, Solyc06g016790.1, Solyc03g098200.2, Solyc12g035890.1, Solyc08g045770.1, Solyc02g067350.2, nad9, Solyc02g083610.2, WRKY80, ARF8a, Solyc03g112700.1, Solyc04g010310.2, Solyc01g087990.2, Solyc02g065300.1, Solyc05g051410.2, Solyc11g066750.1, Solyc02g068490.2, Solyc03g098070.2,
Solyc00g030000.1, Solyc03g061560.1, Solyc01g087060.2, Solyc03g026220.2, Solyc04g078770.2, Solyc10g086440.1, Solyc09g059550.1, vsf-1, Solyc11g063480.1, Solyc12g005580.1, Solyc01g109210.2, Solyc12g008770.1, Solyc09g075740.1, Solyc04g053130.2, Solyc08g081300.2, Solyc11g063620.1, Solyc10g078910.1, ARF3, Solyc03g122300.1, NAC4, Solyc06g049100.2, Solyc03g025970.2, Ubc13-2, Solyc12g099140.1, Solyc09g007970.1,
Solyc01g100940.2, Solyc02g084250.2, Solyc10g009320.2, Solyc03g025870.2, Solyc04g082140.2, Solyc04g025570.1, Solyc02g065160.1, Solyc03g007410.2, Solyc06g076030.2, orf206, Solyc02g014220.2, ABCG22, Solyc11g044510.1, Solyc06g053430.2, Solyc11g012640.1, Solyc12g011130.1, Solyc01g095320.2, Solyc05g020020.2, Solyc03g120630.2, Solyc06g063290.2, Solyc11g012850.1, Solyc02g067570.2, Solyc02g063040.2, Solyc01g096150.2, Solyc03g026080.2,
Solyc11g039350.1, Solyc12g035900.1, Solyc09g066010.2, Solyc02g071250.2, Solyc02g078290.2, Solyc06g073290.1, MLO, Solyc04g017740.1, MADS1, Solyc07g017520.2, Solyc05g046370.1, Solyc06g066410.2, Solyc01g057090.2, Solyc02g082150.1, TRM13/14/15/33b, Solyc01g089850.2, Solyc00g323130.2, Solyc02g005370.1, Solyc05g010130.1, MDR1, Solyc03g112730.2, Solyc05g005470.2, Solyc01g011500.1, Solyc06g082840.2, Solyc06g074480.2,
Solyc05g018190.1, Solyc03g110960.2, Solyc01g110310.2, Solyc02g089780.2, Solyc05g015820.2, Solyc08g077150.2, Solyc08g013730.2, Solyc09g009840.1, Solyc03g120270.2, Solyc02g086300.2, Solyc12g014060.1, Solyc02g072170.2, OFP10, Solyc01g090640.2, Solyc01g101250.2, Solyc07g045230.2, Solyc01g017240.1, Solyc03g120340.2, Solyc01g067340.1, Solyc01g111740.2, Solyc01g097790.2, Solyc09g008460.2, Solyc03g019950.2, Solyc02g068530.2, Solyc06g050530.2,
Solyc09g008230.2, Solyc01g007350.2, Solyc01g006490.2, Solyc01g058380.1, Solyc03g116750.2, CIP4, Solyc05g051400.2, Solyc10g080180.1, Solyc05g014760.2, Solyc07g045440.1, Solyc08g082770.2, Solyc08g029220.1, Solyc04g011380.2, Solyc06g054340.1, Solyc06g035690.2, Solyc12g008490.1, Solyc09g011740.2, Solyc08g082020.2, Solyc04g082260.2, Solyc08g065150.1, Solyc04g018190.1, Solyc05g005570.2, Solyc03g119140.2, Solyc00g049220.1, Solyc10g083400.1,
Solyc01g020470.1, GP1, Solyc07g052310.1, Solyc12g089030.1, Solyc02g069770.2, CRY1a, Solyc08g029410.1, Solyc02g078000.2, Solyc10g081580.1, Solyc07g009130.2, Solyc01g098460.2, Solyc01g005950.2, Solyc09g031790.2, Solyc06g074320.2, Solyc07g044740.1, Solyc00g013100.1, Solyc09g074520.2, Solyc02g085430.2, Solyc12g070200.1, Solyc02g071170.2, Solyc06g005250.2, PAL3, MKK2, Solyc06g053420.2, Solyc04g080860.1,
Solyc08g079270.2, Solyc03g096960.2, Solyc08g066450.1, Solyc03g098630.2, Solyc02g066980.1, Solyc12g095850.1, Solyc02g086140.1, Solyc07g007610.2, Solyc02g081210.2, SUS4, Solyc07g006490.2, Solyc07g021130.1, Solyc06g074630.2, Solyc09g082310.1, Solyc11g065110.1, Solyc06g005500.2, Solyc08g061180.1, Solyc11g072230.1, Solyc04g054890.2, Solyc01g087130.2, Solyc10g085620.1, Solyc10g083900.1, Solyc02g032950.2, Solyc04g012120.2, Solyc05g009180.1,
Solyc01g099960.2, Solyc11g065140.1, Solyc11g068800.1, Solyc07g056360.1, Solyc01g079080.2, Solyc03g118870.2, Solyc06g073110.2, Solyc02g078500.2, Solyc11g020610.1, Solyc02g086660.2, Solyc02g085580.2, Solyc07g063950.2, FBA3, Solyc09g007290.2, Solyc05g009170.1, Solyc01g110160.2, Solyc03g115670.1, Solyc08g067280.1, Solyc11g030820.1, Solyc06g005450.1, Solyc01g057910.2, Solyc09g055460.1, Solyc01g098430.2, Solyc05g007890.2, Solyc01g087500.2,
TCTR2, Solyc03g121730.2, Solyc10g079370.1, Solyc01g095460.2, Solyc03g116590.2, Solyc03g083770.1, Solyc10g008430.1, Solyc09g009060.1, Solyc10g083310.1, Solyc11g021310.1, Solyc05g006980.2, Solyc01g103200.2, Solyc12g056200.1, Solyc01g091540.1, Solyc10g086320.1, Solyc01g099300.2, Solyc10g007530.1, Solyc01g109100.2, FRO1, Solyc01g087430.2, Solyc01g068270.2, Solyc08g076210.2, Solyc11g010440.1, Solyc07g054220.1, Solyc02g088190.2,
Solyc03g111300.1, Solyc04g025560.2, Solyc11g010200.1, Solyc05g012790.2, Solyc08g066510.2, Solyc08g067150.2, Solyc09g011470.2, Solyc05g007240.1, Solyc10g005340.2, Solyc05g014390.2, Solyc12g009960.1, LAT61, Solyc03g078720.2, Solyc11g066900.1, Solyc05g012060.2, Solyc12g056770.1, Solyc10g078450.1, Solyc06g062530.2, Solyc06g065420.1, Solyc03g123620.2, Solyc11g063590.1, Solyc04g080740.1, SAP10, Solyc00g075440.1, Solyc03g114940.2,
COP1, Solyc04g049870.1, Acx1B, Solyc01g090780.2, Solyc10g074860.1, Solyc04g077990.2, Solyc08g063040.2, Solyc03g111590.2, Solyc07g062480.1, Solyc08g082560.2, RPL8, Solyc02g062940.2, Solyc07g056310.2, Solyc04g078550.2, Solyc02g055550.2, Solyc05g054680.1, Solyc09g050070.1, Solyc08g067230.2, Solyc01g079810.2, Solyc08g014080.2, Solyc03g071750.2, Solyc12g098700.1, Solyc08g066050.2, Solyc03g097580.2, Solyc11g065310.1,
Solyc01g090590.2, Solyc01g096680.2, Solyc01g100660.2, Solyc00g125980.1, Solyc04g078300.2, Solyc01g106060.2, Solyc08g079090.2, LUG2, Solyc05g047440.1, Solyc10g005000.2, Solyc08g076100.2, Style2.1, Solyc04g051370.2, Solyc03g059200.1, Solyc02g082740.1, Solyc11g045470.1, Solyc09g065330.2, Solyc11g021130.1, Solyc02g005210.2, Solyc06g011620.1, Solyc11g068430.1, Solyc06g066730.2, Solyc07g042390.1, Solyc10g086430.1, Solyc12g038400.1,
Solyc09g065340.2, Solyc09g010720.2, Solyc11g012500.1, Solyc09g098290.2, Solyc09g014160.1, Solyc02g068340.2, Solyc01g102980.2, Solyc02g011850.1, Solyc05g018750.2, Solyc02g011860.1, Solyc11g056460.1, Solyc03g119220.2, Solyc01g057650.1, Solyc01g097310.2, Solyc00g207960.1, SERK3B, Solyc11g007980.1, Solyc06g067890.2, Solyc09g009890.2, Solyc01g067600.2, Solyc03g113070.2, Solyc08g077990.2, Solyc03g116580.2, Solyc03g044970.1, Solyc09g009770.2,
Solyc02g093130.1, Solyc01g099280.2, CRF6, Solyc02g021770.1, Solyc08g081310.2, Solyc11g062360.1, Solyc02g085610.2, Solyc03g019720.2, Solyc03g122060.1, Solyc01g097020.2, Solyc06g073960.2, Solyc07g054500.2, Solyc03g119610.1, Solyc04g076670.2, Solyc04g078210.1, Solyc12g020110.1, Solyc03g096180.2, Solyc11g066300.1, Solyc10g076990.1, Solyc09g005560.2, Solyc08g076830.1, Solyc10g044780.1, Solyc06g051310.2, Solyc08g013940.2, Solyc07g008890.1,
Z-ISO, Solyc04g077470.2, Solyc05g054480.2, Solyc01g107670.2, Solyc04g008850.1, Solyc01g096360.2, Solyc02g084350.2, Solyc10g085020.1, Solyc03g044350.1, Solyc08g068030.1, Solyc12g036530.1, Solyc01g006930.2, Solyc03g119330.2, Solyc09g011300.2, Solyc02g079020.2, Solyc01g110690.2, Solyc12g036590.1, Solyc01g081540.2, Solyc00g020000.1, Solyc05g032750.2, Solyc12g009970.1, Solyc04g014270.2, Solyc01g007010.2, Solyc03g114400.2, Solyc01g103780.2,
Solyc04g055000.2, Solyc02g086130.2, Solyc08g078950.2, aos, Solyc09g010450.1, Solyc09g018060.2, Solyc06g075560.1, Solyc12g044980.1, Solyc03g053080.1, Solyc09g065240.2, Solyc03g082510.1, Solyc01g056780.2, Ls, Solyc12g038200.1, Solyc02g061790.2, Solyc09g011770.2, Solyc05g010530.2, Solyc10g006970.2, Solyc02g092040.1, Solyc03g063810.1, Solyc01g007650.2, Solyc12g088200.1, Solyc10g082000.1, Solyc11g040400.1, Solyc04g073980.2,
Solyc03g112130.1, Solyc01g060250.2, Solyc02g080540.1, Solyc08g042100.2, Solyc01g020180.1, Solyc04g074310.2, Solyc07g041830.2, Solyc04g071570.2, Solyc03g097190.2, Solyc10g005770.2, Solyc10g077050.1, Solyc06g082470.2, Solyc07g008250.2, Solyc08g076850.2, Solyc10g045390.1, Solyc09g010370.2, MBF1a, Solyc05g018500.2, Solyc01g091470.2, Solyc11g021180.1, Solyc07g062800.1, Solyc12g036720.1, SSR1, Solyc12g005060.1, Solyc03g093460.2,
Solyc10g044900.1, Solyc02g077950.1, Solyc06g064840.2, Solyc12g019310.1, Solyc07g021570.1, Solyc06g082010.2, Solyc08g080190.2, Solyc12g040330.1, Solyc06g082310.2, Solyc02g068280.2, Solyc08g075750.2, Solyc11g021120.1, VIN3, Solyc03g061570.1, Solyc04g009720.1, Solyc05g006670.1, Solyc12g005990.1, AP2c, Solyc06g062480.2, Solyc05g018520.2, Solyc04g074550.2, Solyc04g011420.2, Solyc08g081850.1, Solyc01g109930.2, Solyc01g005060.2,
Solyc11g071920.1, Solyc01g096770.2, Solyc07g062390.2, Solyc01g028860.2, Solyc07g025140.2, Solyc05g010400.2, Solyc12g062490.1, Solyc01g007770.2, Solyc12g099710.1, Solyc08g077570.1, Solyc04g045540.1, Solyc02g080640.2, Solyc05g008920.2, Solyc06g083320.1, Solyc10g084180.1, Solyc01g080480.2, Solyc01g095040.2, Solyc01g007450.1, Solyc03g083070.1, Solyc03g097570.2, Solyc03g005060.2, Solyc11g063630.1, Solyc07g017430.2, Solyc12g038920.1, Solyc05g006330.1,
Solyc03g061620.1, Solyc10g085400.1, ABCG36, Solyc11g008900.1, Solyc09g075970.2, Solyc08g065980.2, Solyc05g056180.1, Solyc04g074150.1, Solyc11g065390.1, Solyc08g015780.2, Solyc08g080400.1, Solyc12g049380.1, Solyc01g100250.2, Solyc12g098910.1, Solyc01g094940.2, Solyc03g113550.2, Solyc10g077060.1, Solyc07g007110.2, Solyc03g114060.2, Solyc05g012650.2, Solyc02g062690.2, Solyc06g064620.2, Solyc12g055850.1, Solyc02g070110.1, Solyc02g091980.1,
XRN4, Solyc07g065780.1, Solyc02g021590.2, Solyc12g096210.1, Solyc01g095100.2, Solyc09g092220.2, Solyc10g054080.1, Solyc10g047200.1, Solyc02g081180.1, NAM, Solyc03g093370.1, Solyc05g055790.2, Solyc03g114390.1, Solyc05g008780.2, Solyc07g062080.2, Solyc04g071040.2, Solyc11g044670.1, Solyc09g082960.1, Solyc11g009040.1, Solyc06g074860.1, Solyc11g069960.1, GRAS24, Solyc06g066550.2, Solyc01g110480.2, Solyc01g091590.2,
Solyc04g077010.2, Solyc04g081890.1, Solyc03g114370.2, Solyc01g109590.2, Solyc11g071710.1, Solyc02g067680.1, Solyc01g058390.2, FZY, Solyc11g028020.1, Solyc03g121440.2, Solyc03g117660.2, LOL1, Solyc12g044800.1, Solyc02g011890.1, Solyc06g010160.1, Solyc03g034060.2, Solyc02g079390.2, Solyc07g021140.1, Solyc04g080450.1, Solyc08g082470.1, Solyc10g080760.1, Solyc09g061460.1, YABBY5b, Solyc09g098170.2, Solyc04g077770.2,
Solyc08g077010.1, Solyc03g117790.1, Solyc02g062360.2, Solyc03g112880.1, rpl33, Solyc06g072400.1, bHLH1, Solyc01g017210.1, Solyc04g073970.2, Solyc02g020910.2, Solyc11g013840.1, Solyc06g009350.2, Solyc09g090480.2, Solyc09g075570.1, Solyc06g043020.1, Solyc03g113650.2, Solyc08g075290.1, Solyc07g053590.2, Solyc02g080270.2, Solyc01g088820.2, Solyc03g123420.1, Solyc01g097830.2, Solyc11g039970.1, Solyc05g018330.1, Solyc02g078470.2,
Solyc04g054930.2, Solyc03g033430.1, Solyc01g087070.2, Solyc09g008400.2, Solyc12g094680.1, Solyc03g121790.2, Solyc04g074520.1, Solyc01g090680.2, Cab-3C, Solyc02g070200.1, Solyc09g098580.2, Solyc10g044480.1, Solyc03g006130.2, Pdk1, Solyc03g098590.2, Solyc04g082770.2, Solyc10g008950.2, Solyc03g033440.1, Solyc09g011170.2, Solyc00g118690.1, Solyc03g078800.2, Solyc06g074910.2, Solyc08g068370.2, Solyc05g050860.1, Solyc06g007250.2,
Solyc05g005760.2, Solyc04g007950.2, Solyc04g082990.2, Solyc09g066500.2, Solyc07g065380.2, Solyc01g107350.2, Solyc03g111380.2, LOG6

Regulon: BBR/BPC4 targets
Transcription factor gene: Solyc04g081170.2
Product: GAGA-binding transcriptional activator
